Exchange and demand reactions in Streptomyces olivochromogenes DSM 40451
Subsystem of EMBL GEMs Streptomyces olivochromogenes DSM 40451, a genome-scale metabolic model of Streptomyces olivochromogenes DSM 40451. It holds 235 reactions.

Boundary reactions, extracellular space, both ways: (S)-Propane-1,2-diol; D-Glucose; H2O; 2',3'-Cyclic AMP; 2',3'-Cyclic CMP; 2',3'-Cyclic GMP; 2',3'-Cyclic UMP; 2-Dehydro-D-gluconate; H+; 2 Hydroxymethyl phenol; 2-Phosphoglycolate; L-Leucine; 3'-AMP; 3'-cmp; 3'-GMP; 3 Hydroxyphenylacetic acid; 3-Methylbutanoic acid; 3-Oxoadipate; 3'-UMP; 4-Hydroxybenzaldehyde; 4-Hydroxybenzoate; L-Alanine; 4-Hydroxy-L-threonine; Chloride; Dextrin; Starch; L-Arabinose; L Arabinitol; 4-Aminobutanoate; Acetaldehyde; Acetate; Choline; N-Acetylneuraminate; Phosphate; R Acetoin; Acetyl-cystine-bimane; Adenosine; Inosine; Ammonium; Adenine; Acetamide; Agmatine; 2-Oxoglutarate; L-Malate; D-Alanyl-D-alanine; L-Asparagine; L-Cysteine; D-Alanine; L-Glutamine; Glycine; L-Threonine; L-Arginine; Allantoin; AMP; Cys-Gly; Maltose; D Arabinose; Fe3+; Arbutin; L-Lysine; Ornithine; L-Aspartate; Arsenite; Arsenate; Potassium; L-Proline; Beta-Alanine; Cellobiose; Methanol; Bimane; R R 2 3 Butanediol; Butanesulfonate; Butanesulfonate; Butyrate (n-C4:0); Benzyl alcohol; Benzoate; Calcium; Cellulose (n=4 repeating units); Citrate; Magnesium; Mn2+; Co2+; Zinc; Succinate; Formate; Oxalate; CMP; CO2; Carbon monoxide; L-Carnitine; Cytosine; Cu2+; Cu+; Cyanate; O2; L-Glutamate; Deoxyadenosine; DAMP; Decanoate (n-C10:0); DCMP; Deoxycytidine; 2-Dehydro-3-deoxy-D-gluconate; DGMP; Deoxyguanosine; Dihydroxyacetone; D-Lactate; Deoxyribose; D-Serine; DTMP; 1-deoxy-D-xylulose; Celluose (n=500 repeating units, beta-1,4 glc); D-Galacturonate; Ethanesulfonate; Ethanesulfonate; Ethanol; H2; Fe2+; Enterochelin; Formamide; Fumarate; Sn-Glycero-3-phosphocholine; Sn-Glycero-3-phosphoethanolamine; D-Galactose; D-Galactonate; Reduced glutathione; D-Gluconate; D Gluconate; D-Glucarate; D-Glucuronate; Beta-1,3/1,4-glucan (Barley, n=1500, Glc beta1->3,4 Glc); Beta-1,3/1,4-glucan (Barley, n=6, Glc beta1->3,4 Glc); Beta-1,3/1,4-glucan (Barley, n=4, Glc beta1->3,4 Glc); Glycerol 3-phosphate; D-Glyceraldehyde; Glycine betaine; Glycolate; Glycerol; GMP; Guanosine; Guanine; Hydrogen sulfide; 3-hydroxycinnamic acid; Protoheme; Hexanesulfonate; L-Histidine; 4-Hydroxyphenylacetate; 3-(3-hydroxy-phenyl)propionate; Hydroquinone; Hypoxanthine; Taurine.

Boundary reactions, extracellular space, both ways: Isocitrate; L-Isoleucine; IMP; Myo-Inositol; Isethionic acid; Isethionate; Alpha L Arabinan; Lactose; L-Cysteate; L-Lactate; Laminaribiose; Laminarin (n=30 repeat units, beta -1,3 glc); Maltoheptaose; Mannotetraose; Two linked disacharide pentapeptide murein units (uncrosslinked, middle of chain); Two disacharide linked murein units, pentapeptide crosslinked tetrapeptide (A2pm->D-ala) (middle of chain); Two disacharide linked murein units, pentapeptide corsslinked tripeptide (A2pm->A2pm) (middle of chain); Three linked disacharide pentapeptide murein units (uncrosslinked, middle of chain); Three disacharide linked murein units (pentapeptide crosslinked tetrapeptide (A2pm->D-ala) tetrapeptide corsslinked tetrapeptide (A2pm->D-ala)) (middle of chain); Two disacharide linked murein units, tetrapeptide corsslinked tetrapeptide (A2pm->D-ala) (middle of chain); Three disacharide linked murein units (tetrapeptide crosslinked tetrapeptide (A2pm->D-ala) & tetrapeptide corsslinked tetrapeptide (A2pm->D-ala)) (middle of chain); Two linked disacharide pentapeptide and tetrapeptide murein units (uncrosslinked, middle of chain); Two linked disacharide tetrapeptide murein units (uncrosslinked, middle of chain); Two linked disacharide tetrapeptide and tripeptide murein units (uncrosslinked, middle of chain); Two linked disacharide pentapeptide and tripeptide murein units (uncrosslinked, middle of chain); L-Methionine; Molybdate; Undecaprenyl-diphospho-N-acetylmuramoyl-(N-acetylglucosamine)-L-ala-D-glu-meso-2,6-diaminopimeloyl-D-ala-D-ala; Undecaprenyl diphosphate; Methanesulfonate; M-Xylene; NMN; Nitrite; UMP; Nitrate; Nitric oxide; Uridine; Oxaloacetate; Undecaprenyl diphosphate galactose-rhamnose-mannose-abequose-acetyl; Octanoate (n-C8:0); Orotate; Phenylacetic acid; Phthiocerol dimycocerosate A (Mtb); (R)-Pantothenate; Propionate (n-C3:0); L-Prolinylglycine; Putrescine; Pyruvate; Sulfate; Urate; L-Valine; Raffinose; Spermidine; Urea; D-Ribose; L-Rhamnose; Salmochelin-S4; Salicin; D-Sorbitol; Shikimate; Sucrose; Sulfoacetate; Sulfoacetate; D-tartrate; Tetrathionate; Thiamin; Toluene; Trehalose; Thiosulfate; Uracil; Vanillin; Xanthine; Xanthosine 5'-phosphate; Xanthosine; Xylan (12 backbone units, 3 glcur side chain); Xylan (4 backbone units, 1 glcur side chain); Xylan (8 backbone units, 2 glcur side chain); Xylotriose; D-Xylose; Xylobiose.

Boundary reactions, cytosol, leaves the system: 2-Octaprenyl-6-hydroxyphenol; 4-Hydroxy-benzyl alcohol; 5'-deoxyribose; Bis-molybdopterin guanine dinucleotide; Siroheme.